One subsystem of EMBL GEMs Salinicola socius SMB35, a genome-scale metabolic model of Salinicola socius SMB35: 10 reactions and 1 gene.
The model file names no subsystems; reactions are grouped by the subsystem or pathway that their identifiers have in BiGG, VMH, KEGG or MetaCyc, so a group may be only a fragment of its pathway.

1. 3 Hydroxyacyl ACPCoA Transacylase
   (R)-3-Hydroxydecanoyl-[acyl-carrier protein] + CoA <-> Acyl carrier protein + (R)-Hydroxydecanoyl-CoA  (cytosol)

2. 3 Hydroxyacyl ACPCoA Transacylase
   (R)-3-Hydroxydodecanoyl-[acyl-carrier protein] + CoA <-> Acyl carrier protein + (R)-3-Hydroxydodecanoyl-CoA  (cytosol)

3. 3 Hydroxyacyl ACPCoA Transacylase
   (R)-3-Hydroxytetradecanoyl-[acyl-carrier protein] + CoA <-> Acyl carrier protein + (R)-3-hydroxytetradecanoyl-coa  (cytosol)

4. 3 Hydroxyacyl ACPCoA Transacylase
   (R)-3-Hydroxyhexanoyl-[acyl-carrier protein] + CoA <-> Acyl carrier protein + (R)-Hydroxyhexanoyl-CoA  (cytosol)

5. 3 Hydroxyacyl ACPCoA Transacylase
   (R)-3-Hydroxyoctanoyl-[acyl-carrier protein] + CoA <-> Acyl carrier protein + (R)-Hydroxyoctanoyl-CoA  (cytosol)

6. 3R  3 Hydroxyacyl CoANADP oxidoreductase, EC 1.1.1.36
   3-Oxooctanoyl-CoA + H+ + NADPH <-> NADP+ + (R)-Hydroxyoctanoyl-CoA  (cytosol)
   Genes: WP_075568906.1

7. 3R  3 Hydroxyacyl CoANADP oxidoreductase, EC 1.1.1.36
   3-Oxohexanoyl-CoA + H+ + NADPH <-> NADP+ + (R)-Hydroxyhexanoyl-CoA  (cytosol)
   Genes: WP_075568906.1

8. 3R  3 Hydroxyacyl CoANADP oxidoreductase, EC 1.1.1.36
   3-Oxotetradecanoyl-CoA + H+ + NADPH <-> NADP+ + (R)-3-hydroxytetradecanoyl-coa  (cytosol)
   Genes: WP_075568906.1

9. R  Hydroxyacyl CoANADP oxidoreductase
   3-Oxododecanoyl-CoA + H+ + NADPH <-> NADP+ + (R)-3-Hydroxydodecanoyl-CoA  (cytosol)
   Genes: WP_075568906.1

10. 3R  3 Hydroxyacyl CoANADP oxidoreductase, EC 1.1.1.36
   3-Oxodecanoyl-CoA + H+ + NADPH <-> NADP+ + (R)-Hydroxydecanoyl-CoA  (cytosol)
   Genes: WP_075568906.1

Subsystem: PHAs Metabolism